Organism: Nonlabens spongiae. Proteins placed by automatic annotation (unreviewed entries).

Sub-pathway: FAD from FMN
Step 1 of 1: FAD synthase (EC 2.7.7.2); riboflavin kinase (EC 2.7.1.26). Genes: BST97_15365 (A0A1W6MNS0)
  FMN + ATP + H(+) = FAD + diphosphate [RHEA:17237]
  riboflavin + ATP = FMN + ADP + H(+) [RHEA:14357]

Pathway: FAD biosynthesis (cofactor biosynthesis) in Nonlabens spongiae.
